A KEGG organism pathway
Organism: Streptococcus alactolyticus (Prokaryotes > Bacteria > Bacilli > Streptococcus)
Projected from a reference pathway through KEGG orthologs, so not all of it need apply to this organism.

Reaction sequence 1:
1) Pyruvate + Thiamin diphosphate => 2-(alpha-Hydroxyethyl)thiamine diphosphate. Pyruvate + Thiamin diphosphate <=> 2-(alpha-Hydroxyethyl)thiamine diphosphate + CO2 (R00014, EC 1.2.4.1). Catalysed by pyruvate dehydrogenase E1 component subunit alpha: O6R09_03570; pyruvate dehydrogenase E1 component subunit beta: O6R09_03575.
2) 2-(alpha-Hydroxyethyl)thiamine diphosphate + Enzyme N6-(lipoyl)lysine <=> [Dihydrolipoyllysine-residue acetyltransferase] S-acetyldihydrolipoyllysine + Thiamin diphosphate (R03270, EC 1.2.4.1). Catalysed by pyruvate dehydrogenase E1 component subunit alpha: O6R09_03570; pyruvate dehydrogenase E1 component subunit beta: O6R09_03575.
3) [Dihydrolipoyllysine-residue acetyltransferase] S-acetyldihydrolipoyllysine => Acetyl-CoA + Enzyme N6-(dihydrolipoyl)lysine. Acetyl-CoA + Enzyme N6-(dihydrolipoyl)lysine <=> CoA + [Dihydrolipoyllysine-residue acetyltransferase] S-acetyldihydrolipoyllysine (R02569, EC 2.3.1.12). Catalysed by pyruvate dehydrogenase E2 component (dihydrolipoyllysine-residue acetyltransferase): O6R09_03580.
- Alternative to steps 1-3: Pyruvate => Acetyl-CoA. Pyruvate + CoA + NAD+ <=> Acetyl-CoA + CO2 + NADH + H+ (R00209, EC 1.2.1.104). Catalysed by pyruvate dehydrogenase E1 component subunit alpha: O6R09_03570; pyruvate dehydrogenase E1 component subunit beta: O6R09_03575; dihydrolipoyl dehydrogenase: lpdA (O6R09_03585); pyruvate dehydrogenase E2 component (dihydrolipoyllysine-residue acetyltransferase): O6R09_03580.
4) Enzyme N6-(dihydrolipoyl)lysine <=> Enzyme N6-(lipoyl)lysine. Enzyme N6-(dihydrolipoyl)lysine + NAD+ <=> Enzyme N6-(lipoyl)lysine + NADH + H+ (R07618, EC 1.8.1.4). Catalysed by dihydrolipoyl dehydrogenase: lpdA.

Further reactions:
- Dihydrolipoylprotein <=> Lipoylprotein. Dihydrolipoylprotein + NAD+ <=> Lipoylprotein + NADH + H+ (R03815, EC 1.8.1.4). Catalysed by dihydrolipoyl dehydrogenase: lpdA.
- (R)-Lipoate => Lipoyl-AMP. ATP + (R)-Lipoate <=> Diphosphate + Lipoyl-AMP (R07770, EC 6.3.1.20). Catalysed by lipoate---protein ligase: O6R09_03590.
- Octanoic acid => [Lipoyl-carrier protein E2]-N6-octanoyl-L-lysine. ATP + Octanoic acid + Lipoyl-carrier protein E2 <=> [Lipoyl-carrier protein E2]-N6-octanoyl-L-lysine + AMP + Diphosphate (R12429, EC 6.3.1.20). Catalysed by lipoate---protein ligase: O6R09_03590.
- (R)-Lipoate => Lipoylprotein. ATP + (R)-Lipoate + Glycine cleavage system H <=> Lipoylprotein + AMP + Diphosphate (R12433, EC 6.3.1.20). Catalysed by lipoate---protein ligase: O6R09_03590.
- Dihydrolipoate => Dihydrolipoyl-AMP. ATP + Dihydrolipoate <=> Dihydrolipoyl-AMP + Diphosphate (R12434). Catalysed by lipoate---protein ligase: O6R09_03590.
- (R)-Lipoate => Enzyme N6-(lipoyl)lysine. ATP + (R)-Lipoate + Lipoyl-carrier protein E2 <=> Enzyme N6-(lipoyl)lysine + AMP + Diphosphate (R12449, EC 6.3.1.20). Catalysed by lipoate---protein ligase: O6R09_03590.

The pathway described above: Lipoic acid metabolism - Streptococcus alactolyticus
KEGG pathway sacy00785
Class: Metabolism > Metabolism of cofactors and vitamins

Modules complete in this genome:
- Pyruvate oxidation, pyruvate => acetyl-CoA (M00307)
